Organism: Arabidopsis thaliana
Source: PlantRegMap
Method: promoter motif matches that lie in conserved elements or pass the FunTFBS conservation filter

Targets with a functional binding site (FunTFBS) (29):
AT1G13550, AT1G18090, AT1G33290, AT1G44094, AT1G67700, AT2G29628, AT3G18680, AT3G20680, AT3G29410, AT4G02210, AT4G02220, AT5G02160, AT5G33330, AT5G55570, BPG2, CYP71B3, DRT112, DYL1, ERD15, Fes1C, GA20OX5, GAPB, hemf2, PIFI, PrfB3,
RTL1, THIC, TIM17-1, VHA-E3

Targets with a motif in a conserved element (179):
CA1, PERK15, AT1G78460, AT2G44310, AT2G26270, GAPA-2, CASP5, emb1796, AT1G12320, AT4G34810, AT3G12880, TPS11, AT2G39980, TCP14, DL1E, AT3G15770, GLA1, bZIP2, AT5G49945, AT4G29050, AT1G14270, SSR16, IREG2, AT2G37220, AT4G37190,
RPS17, AT1G28080, AT4G13500, HOS10, AT5G12120, TBP1, SHW1, EMB3143, AT2G28085, ICK1, PRPL35, FHIT, AT5G21940, AT2G36320, AT1G77992, AT1G33475, PAM68, APTX, AT2G43760, AT3G44050, PER64, AT5G01595, AT3G61210, AT1G19530, AT4G33870,
AT5G18910, AT3G18779, AT1G14205, OTP43, PAE2, AT4G34920, LACS2, PSAD-1, AT3G22142, MORF9, ATL63, AT3G19895, AT2G24550, emb2726, emb1138, CP29, AT2G25830, ACBP3, AT1G73885, AT5G28500, ALB1, AGL79, AT1G60990, AT3G07310, PSAN,
AT5G59395, AT1G69350, AT1G02810, AT4G35130, AT1G72640, MPK17, AT1G14185, AT4G32265, TIP3;1, AT1G29530, AT5G24890, MYB84, AT5G43140, U2A', HB22, AT3G17770, AT1G78190, AT1G63210, DUF2, GRP2B, AT2G36950, CRR1, AT1G68905, STP4, AT5G16375,
AT1G72645, AT5G14770, AT4G21192, AT3G16120, PSBP-2, AT2G20690, AT2G22200, RHA3A, TIP2;3, SMP1, RBP31, AT5G16030, AT3G32980, PORA, AT2G05310, bZIP1, AAE5, SAUR21, AT3G09580, ACHT4, AT2G18162, AT3G46630, AT4G16141, STO, AKR2,
WNK4, AT1G78830, AT2G38970, AT1G14200, AT2G46910, ATXRCC1, AT4G25940, AMT1;1, TOC75-III, ATMG00130, AT1G79950, PTAC5, AT2G17970, FLN2, AT2G34000, BKI1, TAF4, emb2458, AT4G32270, PRL, AT4G18950, AT5G24490, LYK2, AT3G46750, AT5G49448,
SCA3, AT1G10740, AT4G22520, GCH, AT3G13840, AT5G51910, PSBX, AT3G56140, AT1G26200, AT4G28080, RPT3, JKD, CP5, MEE14, PAP85, SUVR5, AT4G02530, AT3G12955, AT3G16117, AT2G28426, RPS9, AT5G59080, AT2G05160, ATPC1, SULTR3;5,
PKS2, MIR169a, AT3G56020, CCL

Regulon: AT3G11280 targets
Family: MYB
Product: Duplicated homeodomain-like superfamily protein
